Gut microbiome atlas model msp_0514: Phosphonate and phosphinate metabolism
Organism: unclassified Lachnospiraceae (metagenomic species pangenome msp_0514)
4 reactions.
The model file names no subsystems; reactions are grouped by the subsystem or pathway that their identifiers have in BiGG, VMH, KEGG or MetaCyc, so a group may be only a fragment of its pathway.

1. Phosphoenolpyruvate 2,3-phosphonomutase (rxn00462), EC 5.4.2.9
   Phosphoenolpyruvate → H+ + 3-Phosphonopyruvate  (cytosol)

2. 3-phosphonopyruvate carboxy-lyase (rxn02845), EC 4.1.1.82
   H+ + 3-Phosphonopyruvate → CO2 + Phosphonoacetaldehyde  (cytosol)

3. (2-Aminoethyl)phosphonate:pyruvate aminotransferase (rxn02900), EC 2.6.1.37
   Pyruvate + Ciliatine ⇌ L-Alanine + Phosphonoacetaldehyde  (cytosol)

4. acetyl-CoA:demethylphosphinothricin N-acetyltransferase (rxn14043), EC 2.3.1.-, 2.3.1.183
   Acetyl-CoA + Demethylphosphinothricin ⇌ CoA + N-Adpt  (cytosol)